# RNA processing > RNA 3'-end processing > mRNA polyadenylation > Cleavage and Polyadenylation Specificity Factor (CPSF) complex > component Symplekin/Pta1

Organism: Malus domestica
Source: MapMan bin assignment (PLAZA 5.0)

Genes assigned to this bin (5):
MD04G1153500, MD04G1153600, MD08G1209300, MD12G1166800, MD15G1393300

Identifier: 16.3.1.2.9
Parent bin: RNA processing > RNA 3'-end processing > mRNA polyadenylation > Cleavage and Polyadenylation Specificity Factor (CPSF) complex
